L-proline biosynthesis in Neobacillus thermocopriae

Class: Amino-acid biosynthesis. Proteins placed by automatic annotation (unreviewed entries).

Sub-pathway: L-glutamate 5-semialdehyde from L-glutamate
Step 1 of 2: glutamate 5-kinase (EC 2.7.2.11). Genes: proB (G4Z05_13125, A0A6B3TU49)
  L-glutamate + ATP = L-glutamyl 5-phosphate + ADP [RHEA:14877]
Step 2 of 2: glutamate-5-semialdehyde dehydrogenase (EC 1.2.1.41). Genes: proA (G4Z05_13120, A0A6B3TTM9)
  L-glutamate 5-semialdehyde + phosphate + NADP(+) = L-glutamyl 5-phosphate + NADPH + H(+) [RHEA:19541]

Sub-pathway: L-glutamate 5-semialdehyde from L-ornithine
Step 1 of 1: ornithine aminotransferase (EC 2.6.1.13). Genes: rocD (G4Z05_09580, A0A6B3TRX2), rocD (G4Z05_13090, A0A6B3TSI1)
  a 2-oxocarboxylate + L-ornithine = L-glutamate 5-semialdehyde + an L-alpha-amino acid [RHEA:13877]

Sub-pathway: L-proline from L-glutamate 5-semialdehyde
Step 1 of 1: pyrroline-5-carboxylate reductase (EC 1.5.1.2). Genes: proC (G4Z05_07770, A0A6B3TS02), proC (G4Z05_12130, A0A6B3TTH2)
  L-proline + NAD(+) = (S)-1-pyrroline-5-carboxylate + NADH + 2 H(+) [RHEA:14105]
  L-proline + NADP(+) = (S)-1-pyrroline-5-carboxylate + NADPH + 2 H(+) [RHEA:14109]
